Organism: Sequoiadendron giganteum
Source: MapMan bin assignment (PLAZA 5.0)

Genes assigned to this bin (1):
- SEGI_20946

MapMan bin: RNA biosynthesis > transcriptional regulation > Homeobox  transcription factor superfamily > transcription factor (NDX)
Identifier: 15.5.3.11
Parent bin: RNA biosynthesis > transcriptional regulation > Homeobox  transcription factor superfamily
